EMBL GEMs endosymbiont of Ridgeia piscesae: Citric Acid Cycle
Organism: endosymbiont of Ridgeia piscesae
13 reactions and 20 genes.
The model file names no subsystems; reactions are grouped by the subsystem or pathway that their identifiers have in BiGG, VMH, KEGG or MetaCyc, so a group may be only a fragment of its pathway.

reaction | equation | compartment | EC | gene rule | PMID
AKGDb: Oxoglutarate dehydrogenase (dihydrolipoamide S-succinyltransferase) | CoA + S Succinyldihydrolipoamide => Succinyl-CoA + Dihydrolipoamide | cytosol | 2.3.1.61 | WP_057955432.1 | -
SUCOAS: Succinyl-CoA synthetase (ADP-forming) | ATP + CoA + Succinate <=> ADP + Phosphate + Succinyl-CoA | cytosol | 6.2.1.5 | WP_057955762.1 and WP_057955763.1 | -
FUM: Fumarase | Fumarate + H2O <=> L-Malate | cytosol | 4.2.1.2 | WP_057955433.1 | -
MDH: Malate dehydrogenase | L-Malate + NAD+ <=> H+ + NADH + Oxaloacetate | cytosol | 1.1.1.37 | WP_057956370.1 or WP_057956450.1 or WP_057956451.1 or WP_057956484.1 | -
CS: Citrate synthase | Acetyl-CoA + H2O + Oxaloacetate => Citrate + CoA + H+ | cytosol | 2.3.3.3 | WP_057957216.1 | -
ACITL: ATP-Citrate lyase | ATP + Citrate + CoA => Acetyl-CoA + ADP + Oxaloacetate + Phosphate | cytosol | 4.1.3.6 | WP_040819861.1 and WP_057956367.1 | -
ACONT: Aconitase | Citrate <=> Isocitrate | cytosol | 4.2.1.3 | WP_057956369.1 | -
ACONTb: Aconitase (half-reaction B, Isocitrate hydro-lyase) | Cis-Aconitate + H2O <=> Isocitrate | cytosol | 4.2.1.3 | WP_057956369.1 | -
ICDHyr: Isocitrate dehydrogenase (NADP) | Isocitrate + NADP+ <=> 2-Oxoglutarate + CO2 + NADPH | cytosol | 1.1.1.42 | WP_057956368.1 or WP_082626945.1 | -
AKGDH: 2-Oxogluterate dehydrogenase | 2-Oxoglutarate + CoA + NAD+ => CO2 + NADH + Succinyl-CoA | cytosol | 2.3.1.61 | WP_057955217.1 and WP_057955432.1 and WP_082626737.1 | -
OXGDC: 2 oxoglutarate decarboxylase | 2-Oxoglutarate + H+ => CO2 + Succinic semialdehyde | cytosol | 4.1.1.71 | WP_057956097.1 | -
ACONTa: Aconitase (half-reaction A, Citrate hydro-lyase) | Citrate <=> Cis-Aconitate + H2O | cytosol | 4.2.1.3 | WP_057956369.1 | -
SUCD1: Succinate dehydrogenase | FADH2 + Fumarate => FAD + Succinate | cytosol | 1.3.5.1 | WP_057956394.1 and WP_057956395.1 and WP_057956396.1 | -